# Glutathione metabolism - Paucilactobacillus oligofermentans
KEGG pathway lol00480
Organism: Paucilactobacillus oligofermentans (Prokaryotes > Bacteria > Bacilli > Paucilactobacillus)
The steps and any description are KEGG's general ones. This genome's genes are matched to them by orthology.
Class: Metabolism > Metabolism of other amino acids

## Reactions
  L-Glutamate => gamma-L-Glutamyl-L-cysteine. ATP + L-Glutamate + L-Cysteine <=> ADP + Orthophosphate + gamma-L-Glutamyl-L-cysteine (R00894, EC 6.3.2.2). Catalysed by glutamate---cysteine ligase: LACOL_0551.
  Cys-Gly => Glycine + L-Cysteine. Cys-Gly + H2O <=> L-Cysteine + Glycine (R00899, EC 3.4.11.2). Catalysed by aminopeptidase N: LACOL_1048.
  R-S-Cysteinylglycine => S-Substituted L-cysteine + Glycine. R-S-Cysteinylglycine + H2O <=> S-Substituted L-cysteine + Glycine (R04951, EC 3.4.11.2). Catalysed by aminopeptidase N: LACOL_1048.
  NADP+ => NADPH. 6-Phospho-D-gluconate + NADP+ <=> D-Ribulose 5-phosphate + CO2 + NADPH + H+ (R01528, EC 1.1.1.44). Catalysed by 6-phosphogluconate dehydrogenase: gnd (LACOL_0230), yqeC (LACOL_0240).
  NADP+ => NADPH. beta-D-Glucose 6-phosphate + NADP+ <=> D-Glucono-1,5-lactone 6-phosphate + NADPH + H+ (R02736, EC 1.1.1.363, 1.1.1.49). Catalysed by glucose-6-phosphate 1-dehydrogenase: zwf (LACOL_0233).
